UMP biosynthesis via de novo pathway in Petropleomorpha daqingensis

Class: Pyrimidine metabolism. Proteins placed by automatic annotation (unreviewed entries).

Sub-pathway: (S)-dihydroorotate from bicarbonate
Step 1 of 3: carbamoyl-phosphate synthase (glutamine-hydrolyzing) (EC 6.3.5.5); glutaminase (EC 3.5.1.2). Genes: carA (GGQ55_004161, A0A853CPM4)
  hydrogencarbonate + L-glutamine + 2 ATP + H2O = carbamoyl phosphate + L-glutamate + 2 ADP + phosphate + 2 H(+) [RHEA:18633]
  L-glutamine + H2O = L-glutamate + NH4(+) [RHEA:15889]
Step 1 of 3: carbamoyl-phosphate synthase (glutamine-hydrolyzing) (EC 6.3.5.5); carbamoyl-phosphate synthase (ammonia) (EC 6.3.4.16). Genes: carB (GGQ55_004162, A0A853CIQ3)
  hydrogencarbonate + L-glutamine + 2 ATP + H2O = carbamoyl phosphate + L-glutamate + 2 ADP + phosphate + 2 H(+) [RHEA:18633]
  hydrogencarbonate + NH4(+) + 2 ATP = carbamoyl phosphate + 2 ADP + phosphate + 2 H(+) [RHEA:18029]
Step 2 of 3: aspartate carbamoyltransferase (EC 2.1.3.2). Genes: pyrB (GGQ55_004159, A0A853CL50)
  carbamoyl phosphate + L-aspartate = N-carbamoyl-L-aspartate + phosphate + H(+) [RHEA:20013]
Step 3 of 3: dihydroorotase (EC 3.5.2.3). Genes: pyrC (GGQ55_004160, A0A853CN05)
  (S)-dihydroorotate + H2O = N-carbamoyl-L-aspartate + H(+) [RHEA:24296]

Sub-pathway: UMP from orotate
Step 1 of 2: orotate phosphoribosyltransferase (EC 2.4.2.10). Genes: pyrE (GGQ55_001365, A0A853CCI8)
  orotidine 5'-phosphate + diphosphate = orotate + 5-phospho-alpha-D-ribose 1-diphosphate [RHEA:10380]
Step 2 of 2: orotidine-5'-phosphate decarboxylase (EC 4.1.1.23). Genes: pyrF (GGQ55_004165, A0A853CK12)
  orotidine 5'-phosphate + H(+) = UMP + CO2 [RHEA:11596]

Not placed at a step:
Member. Genes: pyrD (GGQ55_004164, A0A853CKJ4)
  (S)-dihydroorotate + A = orotate + AH2 [RHEA:18073]
